Lipoprotein biosynthesis (signal peptide cleavage) in Bartonella fuyuanensis

Class: Protein modification. Proteins placed by automatic annotation (unreviewed entries).

Other members. Genes: lspA (GGR08_000172, A0A840DS08)
